One subsystem of EMBL GEMs Mycoplasma simbae ATCC 49888, a genome-scale metabolic model of Mycoplasma simbae ATCC 49888: 7 reactions.
The model file names no subsystems; reactions are grouped by the subsystem or pathway that their identifiers have in BiGG, VMH, KEGG or MetaCyc, so a group may be only a fragment of its pathway.

- Fe2+ [extracellular space] <=> Fe2+ [periplasm]. Iron (II) transport via diffusion (extracellular to periplasm), no gene assigned.
- Glycerol [extracellular space] <=> Glycerol [periplasm]. Glycerol transport via diffusion (extracellular to periplasm), no gene assigned.
- H2O [extracellular space] <=> H2O [periplasm]. H2O transport via diffusion (extracellular to periplasm), spontaneous (no gene).
- L-Histidine [extracellular space] <=> L-Histidine [periplasm]. L-histidine transport via diffusion (extracellular to periplasm), no gene assigned.
- Magnesium [extracellular space] <=> Magnesium [periplasm]. Magnesium (Mg+2) transport via diffusion (extracellular to periplasm), no gene assigned.
- Ammonium [extracellular space] <=> Ammonium [periplasm]. Ammonia transport via diffusion (extracellular to periplasm), spontaneous (no gene).
- Phosphate [extracellular space] <=> Phosphate [periplasm]. Phosphate transport via diffusion (extracellular to periplasm), no gene assigned.

Subsystem: Transport, Outer Membrane Porin